Cell cycle organisation > cytokinesis > phragmoplast disassembly > NACK-PQR signalling pathway
Digitaria exilis, MapMan bin assignment (PLAZA 5.0)

Identifier: 13.4.4.1
Parent bin: Cell cycle organisation > cytokinesis > phragmoplast disassembly
Child terms with annotated genes: Cell cycle organisation > cytokinesis > phragmoplast disassembly > NACK-PQR signalling pathway > microtubule-destabilizing kinesin (NACK) (1); Cell cycle organisation > cytokinesis > phragmoplast disassembly > NACK-PQR signalling pathway > MAPKK-kinase (NPK/ANP) (2); Cell cycle organisation > cytokinesis > phragmoplast disassembly > NACK-PQR signalling pathway > MAPK-kinase (NQK/ANQ) (3); Cell cycle organisation > cytokinesis > phragmoplast disassembly > NACK-PQR signalling pathway > MAP-kinase (NRK/MPK) (2)

Cell cycle organisation > cytokinesis > phragmoplast disassembly > NACK-PQR signalling pathway > microtubule-destabilizing kinesin (NACK) (1):
Dexi9B01G0004930

Cell cycle organisation > cytokinesis > phragmoplast disassembly > NACK-PQR signalling pathway > MAPKK-kinase (NPK/ANP) (2):
- Dexi2A01G0016610
- Dexi2B01G0015650

Cell cycle organisation > cytokinesis > phragmoplast disassembly > NACK-PQR signalling pathway > MAPK-kinase (NQK/ANQ) (3):
- Dexi3A01G0009070
- Dexi5B01G0025760
- Dexi5A01G0025500

Cell cycle organisation > cytokinesis > phragmoplast disassembly > NACK-PQR signalling pathway > MAP-kinase (NRK/MPK) (2):
- Dexi9B01G0037970
- Dexi9A01G0038980
